# Protein modification > phosphorylation > TKL protein kinase superfamily > URK kinase families

Organism: Spirodela polyrhiza
Source: MapMan bin assignment (PLAZA 5.0)

Protein modification > phosphorylation > TKL protein kinase superfamily > URK kinase families > protein kinase (URK-1) (3):
- Spipo13G0009100
- Spipo3G0087700
- Spipo9G0040800

Identifier: 18.4.1.29
Parent bin: Protein modification > phosphorylation > TKL protein kinase superfamily
Child terms with annotated genes: Protein modification > phosphorylation > TKL protein kinase superfamily > URK kinase families > protein kinase (URK-1) (3)
